A KEGG organism pathway
Organism: Schizophyllum commune (Eukaryotes > Fungi > Basidiomycetes > Agaricomycetes)
The steps and any description are KEGG's general ones. This genome's genes are matched to them by orthology.

## Genes
* SCHCODRAFT_02666797 (SCHCO_02666797): P-loop containing nucleoside triphosphate hydrolase protein [K12811; EC 5.6.2.7]
* SCHCODRAFT_02743816 (SCHCO_02743816): P-loop containing nucleoside triphosphate hydrolase protein [K12812; EC 5.6.2.7]
* SCHCODRAFT_02491070 (SCHCO_02491070): pre-mRNA splicing factor [K12813; EC 5.6.2.6]
* SCHCODRAFT_01166934 (SCHCO_01166934): WD40 repeat-like protein [K12816]
* SCHCODRAFT_02625944 (SCHCO_02625944): Prp18-domain-containing protein [K12817]
* SCHCODRAFT_01188523 (SCHCO_01188523): P-loop containing nucleoside triphosphate hydrolase protein [K12818; EC 5.6.2.6]
* SCHCODRAFT_02679567 (SCHCO_02679567): uncharacterized protein [K12819]
* SCHCODRAFT_02545197 (SCHCO_02545197): P-loop containing nucleoside triphosphate hydrolase protein [K12820; EC 5.6.2.6]
* SCHCODRAFT_02614908 (SCHCO_02614908): P-loop containing nucleoside triphosphate hydrolase protein [K12820; EC 5.6.2.6]
* SCHCODRAFT_02617511 (SCHCO_02617511): Sm-like ribonucleoprotein [K11086]
* SCHCODRAFT_02606917 (SCHCO_02606917): Sm-like ribonucleoprotein [K11087]
* SCHCODRAFT_02610053 (SCHCO_02610053): Sm-like ribonucleoprotein [K11096]
* SCHCODRAFT_02634738 (SCHCO_02634738): Sm-like ribonucleoprotein [K11088]
* SCHCODRAFT_02609610 (SCHCO_02609610): Sm-like ribonucleoprotein [K11097]
* SCHCODRAFT_02623787 (SCHCO_02623787): small nuclear ribo protein F [K11098]
* SCHCODRAFT_02498383 (SCHCO_02498383): like-Sm ribonucleoprotein [K11099]
* SCHCODRAFT_02502620 (SCHCO_02502620): RNA-binding domain-containing protein [K11093]
* SCHCODRAFT_02623021 (SCHCO_02623021): zf-U1-domain-containing protein [K11095]
* SCHCODRAFT_02617604 (SCHCO_02617604): uncharacterized protein [K12821]
* SCHCODRAFT_02614272 (SCHCO_02614272): uncharacterized protein [K12822]
* SCHCODRAFT_02289410 (SCHCO_02289410): RNA helicase [K12823; EC 5.6.2.7]
* SCHCODRAFT_02574650 (SCHCO_02574650): uncharacterized protein [K12824]
* SCHCODRAFT_02610750 (SCHCO_02610750): L domain-like protein [K11092]
* SCHCODRAFT_02644601 (SCHCO_02644601): RNA-binding domain-containing protein [K11094]
* SCHCODRAFT_072118 (SCHCO_072118): RNA-binding domain-containing protein [K11094]
* SCHCODRAFT_02606582 (SCHCO_02606582): uncharacterized protein [K12825]
* SCHCODRAFT_02151391 (SCHCO_02151391): uncharacterized protein [K12826]
* SCHCODRAFT_02618363 (SCHCO_02618363): ARM repeat-containing protein [K12828]
* SCHCODRAFT_02608541 (SCHCO_02608541): DUF382-domain-containing protein [K12829]
* SCHCODRAFT_02510455 (SCHCO_02510455): uncharacterized protein [K12830]
* SCHCODRAFT_02005580 (SCHCO_02005580): uncharacterized protein [K12831]
* SCHCODRAFT_02610164 (SCHCO_02610164): splicing factor 3B, subunit 5 [K12832]
* SCHCODRAFT_02667015 (SCHCO_02667015): RNA-binding domain-containing protein [K12833]
* SCHCODRAFT_02609343 (SCHCO_02609343): PHF5-like protein [K12834]
* SCHCODRAFT_02634656 (SCHCO_02634656): RNA-binding domain-containing protein [K12836]
* SCHCODRAFT_02618341 (SCHCO_02618341): uncharacterized protein [K12837]
* SCHCODRAFT_02611116 (SCHCO_02611116): uncharacterized protein [K12839]
* SCHCODRAFT_02605942 (SCHCO_02605942): uncharacterized protein [K12840]
* SCHCODRAFT_02750328 (SCHCO_02750328): uncharacterized protein [K12842]
* SCHCODRAFT_02635036 (SCHCO_02635036): U6 snRNA-associated Sm-like protein LSm2 [K12621]
* SCHCODRAFT_02263073 (SCHCO_02263073): like-Sm ribonucleoprotein [K12622]
* SCHCODRAFT_02631046 (SCHCO_02631046): Sm-like ribonucleoprotein [K12623]
* SCHCODRAFT_02612117 (SCHCO_02612117): Sm-like ribonucleoprotein [K12624]
* SCHCODRAFT_02505232 (SCHCO_02505232): LSM-domain-containing protein [K12625]
* SCHCODRAFT_02638741 (SCHCO_02638741): U6 snRNA-associated Sm-like protein LSm7 [K12626]
* SCHCODRAFT_01356221 (SCHCO_01356221): Sm-like ribonucleoprotein [K12627]
* SCHCODRAFT_02637706 (SCHCO_02637706): PRP3-domain-containing protein [K12843]
* SCHCODRAFT_02619509 (SCHCO_02619509): WD40 repeat-like protein [K12662]
* SCHCODRAFT_02629139 (SCHCO_02629139): uncharacterized protein [K09567; EC 5.2.1.8]
* SCHCODRAFT_02498751 (SCHCO_02498751): Nop domain-containing protein [K12844]
* SCHCODRAFT_02605483 (SCHCO_02605483): small nucleolar ribonucleoprotein SNU13 [K12845]
* SCHCODRAFT_02606240 (SCHCO_02606240): uncharacterized protein [K12846]
* SCHCODRAFT_080616 (SCHCO_080616): cysteine proteinase [K12847]
* SCHCODRAFT_02626897 (SCHCO_02626897): SART-1 protein [K11984]
* SCHCODRAFT_02613200 (SCHCO_02613200): P-loop containing nucleoside triphosphate hydrolase protein [K12852]
* SCHCODRAFT_02587698 (SCHCO_02587698): Sec63-domain-containing protein [K12854; EC 5.6.2.6]
* SCHCODRAFT_02611290 (SCHCO_02611290): uncharacterized protein [K12855]
* SCHCODRAFT_01293303 (SCHCO_01293303): PROCN-domain-containing protein [K12856]
* SCHCODRAFT_02677401 (SCHCO_02677401): WD40 repeat-like protein [K12857]
* SCHCODRAFT_02605996 (SCHCO_02605996): P-loop containing nucleoside triphosphate hydrolase protein [K12858; EC 5.6.2.7]
* SCHCODRAFT_016105 (SCHCO_016105): 4A/4B type thioredoxin-like protein [K12859]
* SCHCODRAFT_02662584 (SCHCO_02662584): WD40 repeat-like protein [K10599; EC 2.3.2.27]
* SCHCODRAFT_02606814 (SCHCO_02606814): uncharacterized protein [K12860]
* SCHCODRAFT_02684780 (SCHCO_02684780): breast carcinoma amplified sequence 2 [K12861]
* SCHCODRAFT_02629367 (SCHCO_02629367): WD40 repeat-like protein [K12862]
* SCHCODRAFT_02630523 (SCHCO_02630523): Cwf15/Cwc15 cell cycle control protein [K12863]
* SCHCODRAFT_02622112 (SCHCO_02622112): DUF1716-domain-containing protein [K12864]
* SCHCODRAFT_02605924 (SCHCO_02605924): heat shock protein HSS1 [K03283]
* SCHCODRAFT_02606458 (SCHCO_02606458): heat shock protein 70 [K03283]
* SCHCODRAFT_02753740 (SCHCO_02753740): actin-like ATPase domain-containing protein [K03283]
* SCHCODRAFT_02608068 (SCHCO_02608068): uncharacterized protein [K06063]
* SCHCODRAFT_02607249 (SCHCO_02607249): protein prenylyltransferase [K12867]
* SCHCODRAFT_02628837 (SCHCO_02628837): SYF2-domain-containing protein [K12868]
* SCHCODRAFT_02640393 (SCHCO_02640393): TPR-like protein [K12869]
* SCHCODRAFT_02608409 (SCHCO_02608409): uncharacterized protein [K12733; EC 5.2.1.8]
* SCHCODRAFT_02682531 (SCHCO_02682531): mRNA splicing factor [K12871]
* SCHCODRAFT_02607599 (SCHCO_02607599): uncharacterized protein [K12872]
* SCHCODRAFT_02499714 (SCHCO_02499714): G10 protein [K12873]
* SCHCODRAFT_02623214 (SCHCO_02623214): DEAD-domain-containing protein [K13025; EC 5.6.2.7]
* SCHCODRAFT_02618639 (SCHCO_02618639): RNA-binding domain-containing protein [K12876]
* SCHCODRAFT_02688704 (SCHCO_02688704): Mago nashi protein [K12877]
* SCHCODRAFT_02498316 (SCHCO_02498316): uncharacterized protein [K12879]
* SCHCODRAFT_02622520 (SCHCO_02622520): WD40 repeat-like protein [K12880]
* SCHCODRAFT_02640902 (SCHCO_02640902): uncharacterized protein [K12881]
* SCHCODRAFT_02641156 (SCHCO_02641156): uncharacterized protein [K12881]
* SCHCODRAFT_02645961 (SCHCO_02645961): uncharacterized protein [K12882]
* SCHCODRAFT_02606234 (SCHCO_02606234): RNA-binding domain-containing protein [K12883]
* SCHCODRAFT_02553229 (SCHCO_02553229): RNA-binding domain-containing protein [K12891]
* SCHCODRAFT_02563237 (SCHCO_02563237): uncharacterized protein [K12893]
* SCHCODRAFT_02274806 (SCHCO_02274806): RNA-binding domain-containing protein [K12897]

This pathway is Spliceosome - Schizophyllum commune.
KEGG pathway scm03040
Class: Genetic Information Processing > Transcription

After transcription, eukaryotic mRNA precursors contain protein-coding exons and noncoding introns. In the following splicing, introns are excised and exons are joined by a macromolecular complex, the spliceosome. The standard spliceosome is made up of five small nuclear ribonucleoproteins (snRNPs), U1, U2, U4, U5, and U6 snRNPs, and several spliceosome-associated proteins (SAPs). Spliceosomes are not a simple stable complex, but a dynamic family of particles that assemble on the mRNA precursor and help fold it into a conformation that allows transesterification to proceed. Various spliceosome forms (e.g. A-, B- and C-complexes) have been identified.
